Galactose metabolism in Xenorhabdus stockiae

Class: Carbohydrate metabolism. Proteins placed by automatic annotation (unreviewed entries).

Member: galactokinase (EC 2.7.1.6). Genes: galK (Xsto_02293, A0A2D0KPC7)
  alpha-D-galactose + ATP = alpha-D-galactose 1-phosphate + ADP + H(+) [RHEA:13553]
Member: UDP-glucose--hexose-1-phosphate uridylyltransferase (EC 2.7.7.12). Genes: Xsto_02292 (A0A2D0KNX0)
  alpha-D-galactose 1-phosphate + UDP-alpha-D-glucose = alpha-D-glucose 1-phosphate + UDP-alpha-D-galactose [RHEA:13989]
Member: UDP-glucose 4-epimerase (EC 5.1.3.2). Genes: Xsto_02291 (A0A2D0KNW9)
  UDP-alpha-D-glucose = UDP-alpha-D-galactose [RHEA:22168]
